Fatty acid biosynthesis in Mycobacterium farcinogenes
Subsystem of 1802.11 (emmamglass/ProbioticsAndWomensHealth), a genome-scale metabolic model of Mycobacterium farcinogenes. It holds 43 reactions and 109 genes.
The model file names no subsystems; reactions are grouped by the subsystem or pathway that their identifiers have in BiGG, VMH, KEGG or MetaCyc, so a group may be only a fragment of its pathway.
The model names genes by KEGG entries, such as myn:MyAD_02420. These are probably homologs, not this organism's own genes.

1. (3R)-3-Hydroxypalmitoyl-[acyl-carrier-protein]:NADP+ oxidoreductase (rxn31257_c), EC 1.1.1.100, 2.3.1.85, 2.3.1.86
   R-3-hydroxypalmitoyl-acyl-carrierprotein- + NADP + 2 H+ <=> 3-oxohexadecanoyl-acp + NADPH  (cytosol)
   Genes: myn:MyAD_02420 or pko:PKOR_18575 or myv:G155_18785 or myv:G155_10750 or mdn:JT25_008925 or cvt:B843_03170 or ndk:I601_3219 or acti:UA75_22775 or amd:AMED_4941 or rer:RER_50700 or myv:G155_02640 or mmar:MODMU_1763 or myv:G155_26330 or ssan:NX02_03085 or mgro:FZ046_26285 or erz:ER308_18280 or cnc:CNE_1c07490 or myv:G155_20790 or hht:F506_02660 or myv:G155_10625 or shv:AAT16_01780 or mye:AB431_20735 or pyg:AWM70_19180 or cthm:CFE_0983 or pzh:CX676_07525 or salt:AO058_12060 or mav:MAV_2709 or dwd:DSCW_59060 or myv:G155_04190 or pmad:BAY61_29100 or myv:G155_20720 or myv:G155_22760 or mvz:myaer102_46110 or jeo:JMA_08720 or sacg:FDZ84_06455 or rul:UC8_13170 or mfj:MFLOJ_07270 or rer:RER_51740 or deu:DBW_1820 or amn:RAM_07280 or anh:A6F65_02134 or ddr:Deide_05550 or dwd:DSCW_59070 or mei:Msip34_2478 or cau:Caur_3262 or myv:G155_01485 or tbi:Tbis_2524 or mmar:MODMU_3424 or myv:G155_05125 or bfx:BC359_14715 or rbar:AWN76_000025 or rrz:CS378_14535 or myv:G155_01120 or myv:G155_09905 or dex:HWD60_05625 or mkn:MKAN_15770 or coh:EAV92_18550 or myv:G155_20325 or ndk:I601_0570

2. 3-oxoacyl-[acyl-carrier-protein] synthase (rxn31276_c), EC 2.3.1.179, 2.3.1.180, 2.3.1.41
   Myristoyl-ACP + Malonyl-acyl-carrierprotein- <=> CO2 + 3-oxohexadecanoyl-acp + ACP  (cytosol)
   Genes: cvt:B843_03170 or mtj:J112_20430 or pfla:Pflav_056890 or msm:MSMEG_1204 or myv:G155_20325

3. FabD (rxn30156_c), EC 2.3.1.39, 2.3.1.85, 2.3.1.86
   Malonyl-CoA + H+ + ACP <=> Malonyl-acyl-carrierprotein- + CoA  (cytosol)
   Genes: mft:XA26_37910 or cvt:B843_03170 or myv:G155_06935 or myv:G155_20325

4. Acetoacetyl-[Acyl-Carrier Protein] Synthase (rxn37965_c), EC 2.3.1.179, 2.3.1.180, 2.3.1.41
   Acetyl-ACP + Malonyl-acyl-carrierprotein- <=> CO2 + Acetoacetyl-ACP + ACP  (cytosol)
   Genes: cvt:B843_03170 or mtj:J112_20430 or pfla:Pflav_056890 or msm:MSMEG_1204 or myv:G155_20325

5. (3R)-3-Hydroxybutanoyl-[acyl-carrier protein]:NADP+ oxidoreductase (rxn31254_c), EC 1.1.1.100, 2.3.1.85, 2.3.1.86
   (R)-3-Hydroxybutanoyl-[acyl-carrier protein] + NADP <=> Acetoacetyl-ACP + NADPH  (cytosol)
   Genes: myn:MyAD_02420 or pko:PKOR_18575 or myv:G155_18785 or myv:G155_10750 or mdn:JT25_008925 or cvt:B843_03170 or ndk:I601_3219 or acti:UA75_22775 or amd:AMED_4941 or rer:RER_50700 or myv:G155_02640 or mmar:MODMU_1763 or myv:G155_26330 or ssan:NX02_03085 or mgro:FZ046_26285 or erz:ER308_18280 or cnc:CNE_1c07490 or myv:G155_20790 or hht:F506_02660 or myv:G155_10625 or shv:AAT16_01780 or mye:AB431_20735 or pyg:AWM70_19180 or cthm:CFE_0983 or pzh:CX676_07525 or salt:AO058_12060 or mav:MAV_2709 or dwd:DSCW_59060 or myv:G155_04190 or pmad:BAY61_29100 or myv:G155_20720 or myv:G155_22760 or mvz:myaer102_46110 or jeo:JMA_08720 or sacg:FDZ84_06455 or rul:UC8_13170 or mfj:MFLOJ_07270 or rer:RER_51740 or deu:DBW_1820 or amn:RAM_07280 or anh:A6F65_02134 or ddr:Deide_05550 or dwd:DSCW_59070 or mei:Msip34_2478 or cau:Caur_3262 or myv:G155_01485 or tbi:Tbis_2524 or mmar:MODMU_3424 or myv:G155_05125 or bfx:BC359_14715 or rbar:AWN76_000025 or rrz:CS378_14535 or myv:G155_01120 or myv:G155_09905 or dex:HWD60_05625 or mkn:MKAN_15770 or coh:EAV92_18550 or myv:G155_20325 or ndk:I601_0570

6. 3-Oxoacyl-[Acyl-Carrier-Protein] Synthase Homolog (rxn30096_c), EC 2.3.1.-, 2.3.1.179, 2.3.1.41
   hexadecanoyl-acp + H+ + Malonyl-acyl-carrierprotein- <=> 3-Oxostearoyl-[acp] + CO2 + ACP  (cytosol)
   Genes: cvt:B843_03170 or mtj:J112_20430 or pfla:Pflav_056890 or msm:MSMEG_1204 or myv:G155_20325

7. Beta-Ketoacyl-Acp Synthetase (rxn38490_c), EC 2.3.1.179, 2.3.1.180, 2.3.1.41
   Dodecanoyl-ACP + Malonyl-acyl-carrierprotein- <=> CO2 + 3-oxotetradecanoyl-acp + ACP  (cytosol)
   Genes: cvt:B843_03170 or mtj:J112_20430 or pfla:Pflav_056890 or msm:MSMEG_1204 or myv:G155_20325

8. 3-Oxo-Meristoyl-[Acyl-Carrier Protein] Reductase (rxn38492_c), EC 1.1.1.100, 2.3.1.85, 2.3.1.86
   HMA + NADP <=> 3-oxotetradecanoyl-acp + NADPH  (cytosol)
   Genes: myn:MyAD_02420 or pko:PKOR_18575 or myv:G155_18785 or myv:G155_10750 or mdn:JT25_008925 or cvt:B843_03170 or ndk:I601_3219 or acti:UA75_22775 or amd:AMED_4941 or rer:RER_50700 or myv:G155_02640 or mmar:MODMU_1763 or myv:G155_26330 or ssan:NX02_03085 or mgro:FZ046_26285 or erz:ER308_18280 or cnc:CNE_1c07490 or myv:G155_20790 or hht:F506_02660 or myv:G155_10625 or shv:AAT16_01780 or mye:AB431_20735 or pyg:AWM70_19180 or cthm:CFE_0983 or pzh:CX676_07525 or salt:AO058_12060 or mav:MAV_2709 or dwd:DSCW_59060 or myv:G155_04190 or pmad:BAY61_29100 or myv:G155_20720 or myv:G155_22760 or mvz:myaer102_46110 or jeo:JMA_08720 or sacg:FDZ84_06455 or rul:UC8_13170 or mfj:MFLOJ_07270 or rer:RER_51740 or deu:DBW_1820 or amn:RAM_07280 or anh:A6F65_02134 or ddr:Deide_05550 or dwd:DSCW_59070 or mei:Msip34_2478 or cau:Caur_3262 or myv:G155_01485 or tbi:Tbis_2524 or mmar:MODMU_3424 or myv:G155_05125 or bfx:BC359_14715 or rbar:AWN76_000025 or rrz:CS378_14535 or myv:G155_01120 or myv:G155_09905 or dex:HWD60_05625 or mkn:MKAN_15770 or coh:EAV92_18550 or myv:G155_20325 or ndk:I601_0570

9. 3-oxo-dodecanoyl-[acyl-carrier protein] synthase (rxn38487_c), EC 2.3.1.179, 2.3.1.180, 2.3.1.41
   Decanoyl-ACP + Malonyl-acyl-carrierprotein- <=> CO2 + 3-oxododecanoyl-acp + ACP  (cytosol)
   Genes: cvt:B843_03170 or mtj:J112_20430 or pfla:Pflav_056890 or msm:MSMEG_1204 or myv:G155_20325

10. 3-Oxo-Dodecanoyl-[Acyl-Carrier Protein] Reductase (rxn38489_c), EC 1.1.1.100, 2.3.1.85, 2.3.1.86
   D-3-Hydroxydodecanoyl-[acp] + NADP <=> 3-oxododecanoyl-acp + NADPH  (cytosol)
   Genes: myn:MyAD_02420 or pko:PKOR_18575 or myv:G155_18785 or myv:G155_10750 or mdn:JT25_008925 or cvt:B843_03170 or ndk:I601_3219 or acti:UA75_22775 or amd:AMED_4941 or rer:RER_50700 or myv:G155_02640 or mmar:MODMU_1763 or myv:G155_26330 or ssan:NX02_03085 or mgro:FZ046_26285 or erz:ER308_18280 or cnc:CNE_1c07490 or myv:G155_20790 or hht:F506_02660 or myv:G155_10625 or shv:AAT16_01780 or mye:AB431_20735 or pyg:AWM70_19180 or cthm:CFE_0983 or pzh:CX676_07525 or salt:AO058_12060 or mav:MAV_2709 or dwd:DSCW_59060 or myv:G155_04190 or pmad:BAY61_29100 or myv:G155_20720 or myv:G155_22760 or mvz:myaer102_46110 or jeo:JMA_08720 or sacg:FDZ84_06455 or rul:UC8_13170 or mfj:MFLOJ_07270 or rer:RER_51740 or deu:DBW_1820 or amn:RAM_07280 or anh:A6F65_02134 or ddr:Deide_05550 or dwd:DSCW_59070 or mei:Msip34_2478 or cau:Caur_3262 or myv:G155_01485 or tbi:Tbis_2524 or mmar:MODMU_3424 or myv:G155_05125 or bfx:BC359_14715 or rbar:AWN76_000025 or rrz:CS378_14535 or myv:G155_01120 or myv:G155_09905 or dex:HWD60_05625 or mkn:MKAN_15770 or coh:EAV92_18550 or myv:G155_20325 or ndk:I601_0570

11. 3-oxo-decanoyl-[acyl-carrier protein] synthase (rxn38486_c), EC 2.3.1.179, 2.3.1.180, 2.3.1.41
   Octanoyl-ACP + Malonyl-acyl-carrierprotein- <=> CO2 + 3-oxodecanoyl-acp + ACP  (cytosol)
   Genes: cvt:B843_03170 or mtj:J112_20430 or pfla:Pflav_056890 or msm:MSMEG_1204 or myv:G155_20325

12. (3R)-3-Hydroxydecanoyl-[acyl-carrier-protein]:NADP+ oxidoreductase (rxn31255_c), EC 1.1.1.100, 2.3.1.85, 2.3.1.86
   (R)-3-Hydroxydecanoyl-[acyl-carrier protein] + NADP <=> 3-oxodecanoyl-acp + NADPH + H+  (cytosol)
   Genes: myn:MyAD_02420 or pko:PKOR_18575 or myv:G155_18785 or myv:G155_10750 or mdn:JT25_008925 or cvt:B843_03170 or ndk:I601_3219 or acti:UA75_22775 or amd:AMED_4941 or rer:RER_50700 or myv:G155_02640 or mmar:MODMU_1763 or myv:G155_26330 or ssan:NX02_03085 or mgro:FZ046_26285 or erz:ER308_18280 or cnc:CNE_1c07490 or myv:G155_20790 or hht:F506_02660 or myv:G155_10625 or shv:AAT16_01780 or mye:AB431_20735 or pyg:AWM70_19180 or cthm:CFE_0983 or pzh:CX676_07525 or salt:AO058_12060 or mav:MAV_2709 or dwd:DSCW_59060 or myv:G155_04190 or pmad:BAY61_29100 or myv:G155_20720 or myv:G155_22760 or mvz:myaer102_46110 or jeo:JMA_08720 or sacg:FDZ84_06455 or rul:UC8_13170 or mfj:MFLOJ_07270 or rer:RER_51740 or deu:DBW_1820 or amn:RAM_07280 or anh:A6F65_02134 or ddr:Deide_05550 or dwd:DSCW_59070 or mei:Msip34_2478 or cau:Caur_3262 or myv:G155_01485 or tbi:Tbis_2524 or mmar:MODMU_3424 or myv:G155_05125 or bfx:BC359_14715 or rbar:AWN76_000025 or rrz:CS378_14535 or myv:G155_01120 or myv:G155_09905 or dex:HWD60_05625 or mkn:MKAN_15770 or coh:EAV92_18550 or myv:G155_20325 or ndk:I601_0570

13. 3-oxoacyl-[acyl-carrier-protein] synthase III, beta-ketoacyl-ACP synthase III / 3-ketoacyl-acyl carrier protein synthase III (KAS III) (rxn31225_c), EC 2.3.1.179, 2.3.1.180, 2.3.1.38
   Acetyl-CoA + ACP <=> CoA + Acetyl-ACP  (cytosol)
   Genes: cvt:B843_03170 or myv:G155_20325

14. 3-oxo-hexanoyl-[acyl-carrier protein] synthase (rxn38482_c), EC 2.3.1.179, 2.3.1.180, 2.3.1.41
   Butyryl-ACP + Malonyl-acyl-carrierprotein- <=> CO2 + 3-Oxohexanoyl-[acp] + ACP  (cytosol)
   Genes: cvt:B843_03170 or mtj:J112_20430 or pfla:Pflav_056890 or msm:MSMEG_1204 or myv:G155_20325

15. 3-Hydroxyhexanoyl-[Acyl-Carrier Protein] Reductase (rxn38484_c), EC 1.1.1.100, 2.3.1.85, 2.3.1.86
   D-3-Hydroxyhexanoyl-[acp] + NADP <=> 3-Oxohexanoyl-[acp] + NADPH  (cytosol)
   Genes: myn:MyAD_02420 or pko:PKOR_18575 or myv:G155_18785 or myv:G155_10750 or mdn:JT25_008925 or cvt:B843_03170 or ndk:I601_3219 or acti:UA75_22775 or amd:AMED_4941 or rer:RER_50700 or myv:G155_02640 or mmar:MODMU_1763 or myv:G155_26330 or ssan:NX02_03085 or mgro:FZ046_26285 or erz:ER308_18280 or cnc:CNE_1c07490 or myv:G155_20790 or hht:F506_02660 or myv:G155_10625 or shv:AAT16_01780 or mye:AB431_20735 or pyg:AWM70_19180 or cthm:CFE_0983 or pzh:CX676_07525 or salt:AO058_12060 or mav:MAV_2709 or dwd:DSCW_59060 or myv:G155_04190 or pmad:BAY61_29100 or myv:G155_20720 or myv:G155_22760 or mvz:myaer102_46110 or jeo:JMA_08720 or sacg:FDZ84_06455 or rul:UC8_13170 or mfj:MFLOJ_07270 or rer:RER_51740 or deu:DBW_1820 or amn:RAM_07280 or anh:A6F65_02134 or ddr:Deide_05550 or dwd:DSCW_59070 or mei:Msip34_2478 or cau:Caur_3262 or myv:G155_01485 or tbi:Tbis_2524 or mmar:MODMU_3424 or myv:G155_05125 or bfx:BC359_14715 or rbar:AWN76_000025 or rrz:CS378_14535 or myv:G155_01120 or myv:G155_09905 or dex:HWD60_05625 or mkn:MKAN_15770 or coh:EAV92_18550 or myv:G155_20325 or ndk:I601_0570

16. 3-oxo-octanoyl-[acyl-carrier protein] synthase (rxn38485_c), EC 2.3.1.179, 2.3.1.180, 2.3.1.41
   H+ + Hexanoyl-ACP + Malonyl-acyl-carrierprotein- <=> CO2 + 3-oxooctanoyl-acp + ACP  (cytosol)
   Genes: cvt:B843_03170 or mtj:J112_20430 or pfla:Pflav_056890 or msm:MSMEG_1204 or myv:G155_20325

17. (3R)-3-Hydroxyoctanoyl-[acyl-carrier-protein]:NADP+ oxidoreductase (rxn31256_c), EC 1.1.1.100, 2.3.1.85, 2.3.1.86
   (R)-3-Hydroxyoctanoyl-[acyl-carrier protein] + NADP <=> 3-oxooctanoyl-acp + NADPH + H+  (cytosol)
   Genes: myn:MyAD_02420 or pko:PKOR_18575 or myv:G155_18785 or myv:G155_10750 or mdn:JT25_008925 or cvt:B843_03170 or ndk:I601_3219 or acti:UA75_22775 or amd:AMED_4941 or rer:RER_50700 or myv:G155_02640 or mmar:MODMU_1763 or myv:G155_26330 or ssan:NX02_03085 or mgro:FZ046_26285 or erz:ER308_18280 or cnc:CNE_1c07490 or myv:G155_20790 or hht:F506_02660 or myv:G155_10625 or shv:AAT16_01780 or mye:AB431_20735 or pyg:AWM70_19180 or cthm:CFE_0983 or pzh:CX676_07525 or salt:AO058_12060 or mav:MAV_2709 or dwd:DSCW_59060 or myv:G155_04190 or pmad:BAY61_29100 or myv:G155_20720 or myv:G155_22760 or mvz:myaer102_46110 or jeo:JMA_08720 or sacg:FDZ84_06455 or rul:UC8_13170 or mfj:MFLOJ_07270 or rer:RER_51740 or deu:DBW_1820 or amn:RAM_07280 or anh:A6F65_02134 or ddr:Deide_05550 or dwd:DSCW_59070 or mei:Msip34_2478 or cau:Caur_3262 or myv:G155_01485 or tbi:Tbis_2524 or mmar:MODMU_3424 or myv:G155_05125 or bfx:BC359_14715 or rbar:AWN76_000025 or rrz:CS378_14535 or myv:G155_01120 or myv:G155_09905 or dex:HWD60_05625 or mkn:MKAN_15770 or coh:EAV92_18550 or myv:G155_20325 or ndk:I601_0570

18. Fatty-Acyl-Acp Hydrolase (N-C8:0) (rxn34727_c), EC 3.1.2.-, 3.1.2.14
   H2O + Octanoyl-ACP <=> octanoate + H+ + ACP  (cytosol)
   Genes: ral:Rumal_2801

19. Fatty-Acyl-Acp Hydrolase (N-C10:0) (rxn34719_c), EC 3.1.2.-, 3.1.2.14
   H2O + Decanoyl-ACP <=> Decanoate + H+ + ACP  (cytosol)
   Genes: ral:Rumal_2801

20. 3.1.2.21-RXN (rxn37968_c), EC 3.1.2.14
   H2O + Dodecanoyl-ACP <=> ddca + H+ + ACP  (cytosol)
   Genes: ral:Rumal_2801

21. Acyl-Coenzyme A Ligase (rxn37337_c), EC 6.2.1.3
   Palmitate + ATP + CoA => PPi + AMP + H+ + Palmitoyl-CoA  (cytosol)
   Genes: samy:DB32_002852 or halm:FCF25_08255 or ccup:BKK81_06375 or ccr:CC_0966 or hau:Haur_1884 or bmet:BMMGA3_02465 or pdr:H681_12215 or bli:BL01325 or mft:XA26_42690 or rop:ROP_23640 or pset:THL1_3625 or noz:DMB37_13105 or mva:Mvan_0943 or vei:Veis_3874 or nno:NONO_c38320 or aoi:AORI_6599 or cai:Caci_4379 or mbd:MEBOL_006514 or pstg:E8M01_21635 or mhas:MHAS_00811 or azm:DM194_20050 or bri:FDF13_10480 or ccx:COCOR_03100 or mshg:MSG_00411 or mpa:MAP_3601 or dov:DSCO28_25990 or mft:XA26_02090 or bbh:BN112_2778 or myv:G155_10610 or pdr:H681_12310 or nsn:EXE58_12615 or mft:XA26_37020 or mpt:Mpe_A2687 or acj:ACAM_1430 or brk:CWS35_13805 or axe:P40_16245

22. Fatty-Acid Synthase (rxn31323_c), EC 2.3.1.85, 2.3.1.86, 4.2.1.58
   (R)-3-Hydroxyoctanoyl-[acyl-carrier protein] <=> (2E)-Octenoyl-[acp] + H2O  (cytosol)
   Genes: cvt:B843_03170 or ote:Oter_4016 or myv:G155_20325

23. Trans Oct-2-Enoyl-[Acp] Reductase (rxn25746_c), EC 1.3.1.9, 2.3.1.86
   Octanoyl-ACP + NAD <=> NADH + H+ + (2E)-Octenoyl-[acp]  (cytosol)
   Genes: cvt:B843_03170 or ami:Amir_4851 or myv:G155_20325

24. Enoyl-[Acyl-Carrier-Protein] Reductase (Nadph) (N-C8:0) (rxn34718_c), EC 1.3.1.10, 1.3.1.39, 2.3.1.85
   NADPH + H+ + (2E)-Octenoyl-[acp] <=> NADP + Octanoyl-ACP  (cytosol)
   Genes: ami:Amir_4851

25. Fatty-Acid Synthase (rxn31326_c), EC 2.3.1.85, 2.3.1.86, 4.2.1.59
   HMA <=> (2E)-Tetradecenoyl-[acp] + H2O  (cytosol)
   Genes: cvt:B843_03170 or ote:Oter_4016 or myv:G155_20325

26. C-acyltransferase(decarboxylating, oxoacyl- and enoyl-reducing) (rxn31275_c), EC 1.3.1.9, 2.3.1.86
   NAD + Myristoyl-ACP <=> NADH + 2 H+ + (2E)-Tetradecenoyl-[acp]  (cytosol)
   Genes: cvt:B843_03170 or ami:Amir_4851 or myv:G155_20325

27. C-acyltransferase(decarboxylating, oxoacyl- and enoyl-reducing and (rxn30116_c), EC 1.3.1.10, 2.3.1.85
   NADP + Myristoyl-ACP <=> NADPH + 2 H+ + (2E)-Tetradecenoyl-[acp]  (cytosol)
   Genes: ami:Amir_4851

28. Fatty-Acid Synthase (rxn31322_c), EC 2.3.1.85, 2.3.1.86, 4.2.1.58
   D-3-Hydroxyhexanoyl-[acp] <=> H2O + (2E)-Hexenoyl-[acp]  (cytosol)
   Genes: cvt:B843_03170 or ote:Oter_4016 or myv:G155_20325

29. Trans Hex-2-Enoyl-[Acp]-Reductase (rxn25745_c), EC 1.3.1.9, 2.3.1.86
   Hexanoyl-ACP + NAD <=> (2E)-Hexenoyl-[acp] + NADH + H+  (cytosol)
   Genes: cvt:B843_03170 or ami:Amir_4851 or myv:G155_20325

30. Enoyl-[Acyl-Carrier-Protein] Reductase (Nadph) (N-C6:0) (rxn34717_c), EC 1.3.1.10, 1.3.1.39, 2.3.1.85
   NADPH + H+ + (2E)-Hexenoyl-[acp] <=> NADP + Hexanoyl-ACP  (cytosol)
   Genes: ami:Amir_4851

31. Fatty-Acid Synthase (rxn31327_c), EC 2.3.1.85, 2.3.1.86, 4.2.1.61
   2 H+ + R-3-hydroxypalmitoyl-acyl-carrierprotein- <=> H2O + (2E)-Hexadecenoyl-[acp]  (cytosol)
   Genes: cvt:B843_03170 or ote:Oter_4016 or myv:G155_20325

32. 2enoyl-acp reductase (c16:0) (rxn31277_c), EC 1.3.1.9, 2.3.1.86
   NAD + hexadecanoyl-acp <=> (2E)-Hexadecenoyl-[acp] + NADH + H+  (cytosol)
   Genes: cvt:B843_03170 or ami:Amir_4851 or myv:G155_20325

33. Hexadecanoyl-[Acyl-Carrier Protein:Malonyl-Coa (rxn31887_c), EC 1.3.1.10, 2.3.1.85
   NADPH + H+ + (2E)-Hexadecenoyl-[acp] <=> NADP + hexadecanoyl-acp  (cytosol)
   Genes: ami:Amir_4851

34. Fatty-Acid Synthase (rxn31324_c), EC 2.3.1.85, 2.3.1.86, 4.2.1.58
   (R)-3-Hydroxydecanoyl-[acyl-carrier protein] <=> H2O + H+ + (2E)-Decenoyl-[acp]  (cytosol)
   Genes: cvt:B843_03170 or ote:Oter_4016 or myv:G155_20325

35. 2enoyl-acp reductase (c10:0) (rxn31272_c), EC 1.3.1.9, 2.3.1.86
   Decanoyl-ACP + NAD <=> (2E)-Decenoyl-[acp] + NADH + 2 H+  (cytosol)
   Genes: cvt:B843_03170 or ami:Amir_4851 or myv:G155_20325

36. Enoyl-[Acyl-Carrier-Protein] Reductase (Nadph) (N-C10:0) (rxn34709_c), EC 1.3.1.10, 2.3.1.85
   NADPH + 2 H+ + (2E)-Decenoyl-[acp] <=> NADP + Decanoyl-ACP  (cytosol)
   Genes: ami:Amir_4851

37. Crotonoyl-[Acyl-Carrier-Protein] Hydratase (rxn31321_c), EC 4.2.1.58
   (R)-3-Hydroxybutanoyl-[acyl-carrier protein] <=> H2O + But-2-enoyl-[acyl-carrier protein]  (cytosol)
   Genes: cvt:B843_03170 or ote:Oter_4016 or myv:G155_20325

38. 2enoyl-acp reductase (c4:0) (rxn31253_c), EC 1.3.1.9, 2.3.1.86
   NAD + Butyryl-ACP <=> But-2-enoyl-[acyl-carrier protein] + NADH + 2 H+  (cytosol)
   Genes: cvt:B843_03170 or ami:Amir_4851 or myv:G155_20325

39. Enoyl-[Acyl-Carrier-Protein] Reductase (Nadph) (N-C4:0) (rxn34716_c), EC 1.3.1.10
   NADPH + 2 H+ + But-2-enoyl-[acyl-carrier protein] <=> NADP + Butyryl-ACP  (cytosol)
   Genes: ami:Amir_4851

40. Fatty-Acid Synthase (rxn31325_c), EC 2.3.1.85, 2.3.1.86, 4.2.1.58
   D-3-Hydroxydodecanoyl-[acp] <=> H2O + (2E)-Dodecenoyl-[acp]  (cytosol)
   Genes: cvt:B843_03170 or ote:Oter_4016 or myv:G155_20325

41. Trans Dodec-2-Enoyl-[Acp] Reductase (rxn25749_c), EC 1.3.1.9, 2.3.1.86
   Dodecanoyl-ACP + NAD <=> (2E)-Dodecenoyl-[acp] + NADH + 2 H+  (cytosol)
   Genes: cvt:B843_03170 or ami:Amir_4851 or myv:G155_20325

42. Enoyl-[Acyl-Carrier-Protein] Reductase (Nadph) (N-C12:0) (rxn34710_c), EC 1.3.1.10, 1.3.1.39, 2.3.1.85
   NADPH + 2 H+ + (2E)-Dodecenoyl-[acp] <=> NADP + Dodecanoyl-ACP  (cytosol)
   Genes: ami:Amir_4851

43. ACCOACr (rxn38011_c), EC 6.4.1.2
   ATP + Acetyl-CoA + H2CO3 => ADP + Phosphate + H+ + Malonyl-CoA  (cytosol)
   Genes: maad:AZF01_19930 or rbm:TEF_07015 or mft:XA26_41220 or myv:G155_09180 or mft:XA26_19230 or myv:G155_18585

Genes: myn:MyAD_02420, pko:PKOR_18575, myv:G155_18785, myv:G155_10750, mdn:JT25_008925, cvt:B843_03170, ndk:I601_3219, acti:UA75_22775, amd:AMED_4941, rer:RER_50700, myv:G155_02640, mmar:MODMU_1763, myv:G155_26330, ssan:NX02_03085, mgro:FZ046_26285, erz:ER308_18280, cnc:CNE_1c07490, myv:G155_20790, hht:F506_02660, myv:G155_10625, shv:AAT16_01780, mye:AB431_20735, pyg:AWM70_19180, cthm:CFE_0983, pzh:CX676_07525, salt:AO058_12060, mav:MAV_2709, dwd:DSCW_59060, myv:G155_04190, pmad:BAY61_29100, myv:G155_20720, myv:G155_22760, mvz:myaer102_46110, jeo:JMA_08720, sacg:FDZ84_06455, rul:UC8_13170, mfj:MFLOJ_07270, rer:RER_51740, deu:DBW_1820, amn:RAM_07280, anh:A6F65_02134, ddr:Deide_05550, dwd:DSCW_59070, mei:Msip34_2478, cau:Caur_3262, myv:G155_01485, tbi:Tbis_2524, mmar:MODMU_3424, myv:G155_05125, bfx:BC359_14715, rbar:AWN76_000025, rrz:CS378_14535, myv:G155_01120, myv:G155_09905, dex:HWD60_05625, mkn:MKAN_15770, coh:EAV92_18550, myv:G155_20325, ndk:I601_0570, samy:DB32_002852, halm:FCF25_08255, ccup:BKK81_06375, ccr:CC_0966, hau:Haur_1884, bmet:BMMGA3_02465, pdr:H681_12215, bli:BL01325, mft:XA26_42690, rop:ROP_23640, pset:THL1_3625, noz:DMB37_13105, mva:Mvan_0943, vei:Veis_3874, nno:NONO_c38320, aoi:AORI_6599, cai:Caci_4379, mbd:MEBOL_006514, pstg:E8M01_21635, mhas:MHAS_00811, azm:DM194_20050, bri:FDF13_10480, ccx:COCOR_03100, mshg:MSG_00411, mpa:MAP_3601, dov:DSCO28_25990, mft:XA26_02090, bbh:BN112_2778, myv:G155_10610, pdr:H681_12310, nsn:EXE58_12615, mft:XA26_37020, mpt:Mpe_A2687, acj:ACAM_1430, brk:CWS35_13805, axe:P40_16245, mft:XA26_37910, myv:G155_06935, mtj:J112_20430, pfla:Pflav_056890, msm:MSMEG_1204, ami:Amir_4851, ote:Oter_4016, ral:Rumal_2801, maad:AZF01_19930, rbm:TEF_07015, mft:XA26_41220, myv:G155_09180, mft:XA26_19230, myv:G155_18585